# Phytohormone action > signalling peptides > CRP (cysteine-rich-peptide) category

Organism: Solanum tuberosum
Source: MapMan bin assignment (PLAZA 5.0)

Phytohormone action > signalling peptides > CRP (cysteine-rich-peptide) category > GASA/GAST-peptide activity (17):
LOC102586393, LOC102594765, LOC102586248, LOC102582131, LOC102585629, LOC102589718, LOC102602866, LOC102599226, LOC102599648, LOC102600781, LOC102578496, LOC102588973, PGSC0003DMG400001227, LOC102603432, PGSC0003DMG400001226, LOC102583506, LOC102588340

Phytohormone action > signalling peptides > CRP (cysteine-rich-peptide) category > STIG1-peptide activity (6):
LOC102606173, PGSC0003DMG400007032, PGSC0003DMG400012465, PGSC0003DMG400016438, PGSC0003DMG400021488, PGSC0003DMG402027015

Phytohormone action > signalling peptides > CRP (cysteine-rich-peptide) category > EPF/EPFL-peptide activity (18):
- LOC102595907 (LRR receptor-like serine/threonine-protein kinase ERECTA)
- PGSC0003DMG400002490
- LOC102591778 (EPIDERMAL PATTERNING FACTOR-like protein 2)
- PGSC0003DMG400020111
- LOC102580617 (EPIDERMAL PATTERNING FACTOR-like protein 9)
- PGSC0003DMG400034420
- PGSC0003DMG400030926
- PGSC0003DMG400016161
- LOC102599469 (protein TOO MANY MOUTHS)
- LOC102588598 (protein EPIDERMAL PATTERNING FACTOR 2-like)
- LOC102596273 (protein TOO MANY MOUTHS)
- PGSC0003DMG400004934
- LOC102599081 (piriformospora indica-insensitive protein 2-like)
- LOC102596090 (EPIDERMAL PATTERNING FACTOR-like protein 1)
- LOC102600225 (EPIDERMAL PATTERNING FACTOR-like protein 4)
- PGSC0003DMG400007864
- LOC102579834 (EPIDERMAL PATTERNING FACTOR-like protein 5)
- LOC102581791 (EPIDERMAL PATTERNING FACTOR-like protein 2)

Phytohormone action > signalling peptides > CRP (cysteine-rich-peptide) category > RALF/RALFL-peptide activity (44):
- LOC102579134 (receptor-like protein kinase HERK 1)
- LOC102579370 (probable receptor-like protein kinase At4g39110)
- LOC102580989 (receptor-like protein kinase HERK 1)
- LOC102581871 (protein RALF-like 33)
- LOC102582561 (receptor-like protein kinase ANXUR1)
- LOC102583776 (GPI-anchored protein LORELEI-like)
- LOC102586020 (probable receptor-like protein kinase At5g24010)
- LOC102587702 (receptor-like protein kinase HERK 1)
- LOC102588417 (receptor-like protein kinase FERONIA)
- LOC102589331 (receptor-like protein kinase HERK 1)
- LOC102590578 (protein RALF-like 34)
- LOC102591621 (protein RALF-like 32)
- LOC102592370 (receptor-like protein kinase HERK 1)
- LOC102594762 (GPI-anchored protein LORELEI)
- LOC102596871 (receptor-like protein kinase HERK 1)
- LOC102598189 (probable receptor-like protein kinase At1g30570)
- LOC102598368 (receptor-like protein kinase THESEUS 1)
- LOC102599209 (rapid alkalinization factor)
- LOC102600777 (rapid alkalinization factor)
- LOC102601801 (GPI-anchored protein LORELEI)
- LOC102601853 (receptor-like protein kinase FERONIA)
- LOC102602186 (receptor-like protein kinase FERONIA)
- LOC102604283 (receptor-like protein kinase HERK 1)
- LOC102604914 (probable receptor-like protein kinase At5g24010)
- LOC102605674 (receptor-like protein kinase FERONIA)
- LOC102606389 (receptor-like protein kinase HERK 1)
- LOC107060803 (protein RALF-like 22)
- LOC107062921 (protein RALF-like 19)
- PGSC0003DMG400001194
- PGSC0003DMG400001369
- PGSC0003DMG400007299
- PGSC0003DMG400007307
- PGSC0003DMG400010012
- PGSC0003DMG400013733
- PGSC0003DMG400016995
- PGSC0003DMG400019902
- PGSC0003DMG400021669
- PGSC0003DMG400024379
- PGSC0003DMG400024665
- PGSC0003DMG400025030
- PGSC0003DMG400026867
- PGSC0003DMG400040066
- PGSC0003DMG400043836
- PGSC0003DMG402019252

Phytohormone action > signalling peptides > CRP (cysteine-rich-peptide) category > EC1-peptide activity (3):
- PGSC0003DMG400003995
- LOC102580184 (egg cell-secreted protein 1.2-like)
- PGSC0003DMG400003996

Identifier: 11.10.2
Parent bin: Phytohormone action > signalling peptides
Child terms with annotated genes: Phytohormone action > signalling peptides > CRP (cysteine-rich-peptide) category > GASA/GAST-peptide activity (17); Phytohormone action > signalling peptides > CRP (cysteine-rich-peptide) category > STIG1-peptide activity (6); Phytohormone action > signalling peptides > CRP (cysteine-rich-peptide) category > EPF/EPFL-peptide activity (18); Phytohormone action > signalling peptides > CRP (cysteine-rich-peptide) category > RALF/RALFL-peptide activity (44); Phytohormone action > signalling peptides > CRP (cysteine-rich-peptide) category > EC1-peptide activity (3)
